Aminoacyl-tRNA synthetases in Pontibacter korlensis X14-1T

Genome GCF_000973725.1 (Bacteroidota); 22 of 26 orthologous groups present.

- AlaS, Alanyl-tRNA synthetase (COG0013; EC 6.1.1.7): PKOR_RS17960 (WP_046312499.1, 878 aa)
  tRNA(Ala) + L-alanine + ATP = L-alanyl-tRNA(Ala) + AMP + diphosphate
- AsnS, Aspartyl/asparaginyl-tRNA synthetase (COG0017; EC 6.1.1.22): PKOR_RS05385 (WP_046309563.1, 317 aa), PKOR_RS07135 (WP_046309959.1, 479 aa)
  tRNA(Asn) + L-asparagine + ATP = L-asparaginyl-tRNA(Asn) + AMP + diphosphate + H(+)
- ArgS, Arginyl-tRNA synthetase (COG0018; EC 6.1.1.19): PKOR_RS11335 (WP_046310842.1, 596 aa)
  tRNA(Arg) + L-arginine + ATP = L-arginyl-tRNA(Arg) + AMP + diphosphate
- AspS, Aspartyl-tRNA synthetase (COG0173; EC 6.1.1.12): PKOR_RS03680 (WP_046309183.1, 586 aa)
  tRNA(Asp) + L-aspartate + ATP = L-aspartyl-tRNA(Asp) + AMP + diphosphate
- CysS, Cysteinyl-tRNA synthetase (COG0215; EC 6.1.1.16): PKOR_RS03835 (WP_046309220.1, 498 aa)
  tRNA(Cys) + L-cysteine + ATP = L-cysteinyl-tRNA(Cys) + AMP + diphosphate
- GatA, Asp-tRNAAsn/Glu-tRNAGln amidotransferase A subunit or related amidase (COG0154; EC 6.3.5.7): PKOR_RS03920 (WP_046309241.1, 478 aa), PKOR_RS08095 (WP_046310110.1, 557 aa), PKOR_RS19940 (WP_046313006.1, 536 aa), PKOR_RS21740 (WP_046313500.1, 526 aa)
  L-glutamyl-tRNA(Gln) + L-glutamine + ATP + H2O = L-glutaminyl-tRNA(Gln) + L-glutamate + ADP + phosphate + H(+)
- GatB, Asp-tRNAAsn/Glu-tRNAGln amidotransferase B subunit (COG0064): PKOR_RS17965 (WP_046314628.1, 485 aa)
- GatC, Asp-tRNAAsn/Glu-tRNAGln amidotransferase C subunit (COG0721): PKOR_RS10010 (WP_046310483.1, 95 aa)
- GRS1, Glycyl-tRNA synthetase (COG0423; EC 6.1.1.14): PKOR_RS06390 (WP_046309788.1, 500 aa)
  tRNA(Gly) + glycine + ATP = glycyl-tRNA(Gly) + AMP + diphosphate
- HisS, Histidyl-tRNA synthetase (COG0124; EC 6.1.1.21): PKOR_RS16860 (WP_046312304.1, 464 aa)
  tRNA(His) + L-histidine + ATP = L-histidyl-tRNA(His) + AMP + diphosphate + H(+)
- IleS, Isoleucyl-tRNA synthetase (COG0060; EC 6.1.1.5): PKOR_RS06400 (WP_046309790.1, 1117 aa)
  tRNA(Ile) + L-isoleucine + ATP = L-isoleucyl-tRNA(Ile) + AMP + diphosphate
- LeuS, Leucyl-tRNA synthetase (COG0495; EC 6.1.1.4): PKOR_RS18665 (WP_046312680.1, 922 aa)
  tRNA(Leu) + L-leucine + ATP = L-leucyl-tRNA(Leu) + AMP + diphosphate
- LysU, Lysyl-tRNA synthetase (class II) (COG1190; EC 6.1.1.6): PKOR_RS02135 (WP_046308865.1, 514 aa)
  tRNA(Lys) + L-lysine + ATP = L-lysyl-tRNA(Lys) + AMP + diphosphate
- MetG, Methionyl-tRNA synthetase (COG0143; EC 6.1.1.10): PKOR_RS10400 (WP_046310597.1, 679 aa)
  tRNA(Met) + L-methionine + ATP = L-methionyl-tRNA(Met) + AMP + diphosphate
- PheS, Phenylalanyl-tRNA synthetase alpha subunit (COG0016; EC 6.1.1.20): PKOR_RS05180 (WP_046309522.1, 341 aa)
  tRNA(Phe) + L-phenylalanine + ATP = L-phenylalanyl-tRNA(Phe) + AMP + diphosphate + H(+)
- PheT, Phenylalanyl-tRNA synthetase beta subunit (COG0072; EC 6.1.1.20): PKOR_RS02725 (WP_046309001.1, 805 aa)
  tRNA(Phe) + L-phenylalanine + ATP = L-phenylalanyl-tRNA(Phe) + AMP + diphosphate + H(+)
- ProS, Prolyl-tRNA synthetase (COG0442; EC 6.1.1.15): PKOR_RS07030 (WP_046309940.1, 492 aa)
  tRNA(Pro) + L-proline + ATP = L-prolyl-tRNA(Pro) + AMP + diphosphate
- SerS, Seryl-tRNA synthetase (COG0172; EC 6.1.1.11): PKOR_RS09665 (WP_046310401.1, 424 aa)
  (1) tRNA(Ser) + L-serine + ATP = L-seryl-tRNA(Ser) + AMP + diphosphate + H(+). (2) tRNA(Sec) + L-serine + ATP = L-seryl-tRNA(Sec) + AMP + diphosphate + H(+)
- TrpS, Tryptophanyl-tRNA synthetase (COG0180; EC 6.1.1.2): PKOR_RS21650 (WP_046313472.1, 324 aa)
  tRNA(Trp) + L-tryptophan + ATP = L-tryptophyl-tRNA(Trp) + AMP + diphosphate + H(+)
- TyrS, Tyrosyl-tRNA synthetase (COG0162; EC 6.1.1.1): PKOR_RS14450 (WP_046311642.1, 398 aa), PKOR_RS19180 (WP_046312820.1, 433 aa)
  tRNA(Tyr) + L-tyrosine + ATP = L-tyrosyl-tRNA(Tyr) + AMP + diphosphate + H(+)
- ThrS, Threonyl-tRNA synthetase (COG0441; EC 6.1.1.3): PKOR_RS19215 (WP_046312831.1, 645 aa)
  tRNA(Thr) + L-threonine + ATP = L-threonyl-tRNA(Thr) + AMP + diphosphate + H(+)
- ValS, Valyl-tRNA synthetase (COG0525; EC 6.1.1.9): PKOR_RS10730 (WP_046310681.1, 877 aa)
  tRNA(Val) + L-valine + ATP = L-valyl-tRNA(Val) + AMP + diphosphate
Not found in this genome: GlyS (COG0751), GlyQ (COG0752), LysS (COG1384), SepRS (COG2024)
